Organism: Fragaria vesca subsp. Vesca
Source: Fvesca_vescaCyc enzyme list, placed on PMN pathways by enzyme name (computationally predicted pathway/genome database)

Reaction steps:
1. L-tryptophan + pyruvate <=> L-alanine + (indol-3-yl)pyruvate (EC 2.6.1.99)
   no enzyme is linked to this step in the database
2. (indol-3-yl)pyruvate + NADPH + dioxygen + H+ => (indol-3-yl)acetate + CO2 + NADP+ + H2O (EC 1.14.13.168)
   enzyme: indole-3-pyruvate monooxygenase, encoded by FvH4_2g14550, FvH4_2g15120, FvH4_2g20150, FvH4_2g24750, FvH4_2g29930, FvH4_2g36220, FvH4_4g05280, FvH4_4g17980, FvH4_1g04800

Genes (9): FvH4_2g14550, FvH4_2g15120, FvH4_2g20150, FvH4_2g24750, FvH4_2g29930, FvH4_2g36220, FvH4_4g05280, FvH4_4g17980, FvH4_1g04800

The pathway described above is: indole-3-acetate biosynthesis I

Identifier: PWYDQC-4
Synonyms: auxin biosynthesis; IPA auxin biosynthesis; IAA biosynthesis I; indole-3-acetic acid biosynthesis I
Pathway class: Auxin Biosynthesis
Evidence in the reference record: computational

Summary (from the reference record of this pathway):
The phytohormone family of auxins regulates many plant biological processes including cell division, elongation, differentiation, root initiation, tropic responses, flowering, fruit ripening, and senescence [PMID 15749753]. Indole-3-acetic acid (IAA) is the most abundant natural plant auxin. This is the main tryptophan-dependent pathway for auxin biosynthesis in Arabidopsis thaliana and most likely other plants as well [PMID 22025724, 22155950]. Prior to the work of [PMID 22025724], each of the 2 reactions in this pathway were believed to participate in separate tryptophan-dependent pathways for auxin synthesis, one involving indole-3-pyruvate (IPA) and one involving a tryptamine intermediate (see indole-3-acetate biosynthesis II for a diagram that integrates the various pathway that have been suggested for IAA biosynthesis). However, it has now been shown that both enzymes participate in a simple pathway that generates indole-3-acetate from L-tryptophan in two steps [PMID 22025724]. Studies of Arabidopsis mutants indicate that indole acetaldehyde, previously considered an intermediate in the conversion of IPA to IAA, is not formed [PMID 22025724]. The pathway has been confirmed in several ways, including expression of the Arabidopsis YUC2 protein in E coli [PMID 22025724]. Mutations in the orthologous maize genes spi1 and vt2 greatly reduce auxin levels and have severe phenotypes, indicating that this pathway is important in maize as well [PMID 18799737, 21335375]. Double spi1/vt2 mutants have the same reduction in auxin levels as the vt2 single mutant, supporting the conclusion that these genes function in the same pathway [PMID 21335375].
